One subsystem of EMBL GEMs Mycobacterium holsaticum M7, a genome-scale metabolic model of Mycobacterium holsaticum M7: 20 reactions and 20 genes.
The model file names no subsystems; reactions are grouped by the subsystem or pathway that their identifiers have in BiGG, VMH, KEGG or MetaCyc, so a group may be only a fragment of its pathway.

1. 3-deoxy-D-arabino-heptulosonate 7-phosphate synthetase, EC 2.5.1.54
   D-Erythrose 4-phosphate + H2O + Phosphoenolpyruvate => 2-Dehydro-3-deoxy-D-arabino-heptonate 7-phosphate + Phosphate  (cytosol)
   Genes: WP_069404779.1 or WP_069406486.1

2. 3-dehydroquinate synthase, EC 4.2.3.4
   2-Dehydro-3-deoxy-D-arabino-heptonate 7-phosphate => 3-Dehydroquinate + Phosphate  (cytosol)
   Genes: WP_069405353.1

3. 3-dehydroquinate dehydratase, irreversible, EC 4.2.1.10
   3-Dehydroquinate => 3-Dehydroshikimate + H2O  (cytosol)
   Genes: WP_069405354.1

4. Shikimate dehydrogenase, EC 1.1.1.282
   3-Dehydroshikimate + H+ + NADPH <=> NADP+ + Shikimate  (cytosol)
   Genes: WP_084223462.1

5. Shikimate kinase, EC 2.7.1.71
   ATP + Shikimate => ADP + H+ + Shikimate 5-phosphate  (cytosol)
   Genes: WP_069405352.1

6. 3-phosphoshikimate 1-carboxyvinyltransferase, EC 2.5.1.19
   Phosphoenolpyruvate + Shikimate 5-phosphate <=> 5-O-(1-Carboxyvinyl)-3-phosphoshikimate + Phosphate  (cytosol)
   Genes: WP_069404402.1

7. Chorismate synthase, EC 4.2.3.5
   5-O-(1-Carboxyvinyl)-3-phosphoshikimate => Chorismate + Phosphate  (cytosol)
   Genes: WP_069405351.1

8. Anthranilate synthase, EC 4.1.3.27
   Chorismate + L-Glutamine => Anthranilate + L-Glutamate + H+ + Pyruvate  (cytosol)
   Genes: WP_069405981.1 or WP_069406012.1

9. Anthranilate phosphoribosyltransferase, EC 2.4.2.18
   Anthranilate + 5-Phospho-alpha-D-ribose 1-diphosphate => Diphosphate + N-(5-Phospho-D-ribosyl)anthranilate  (cytosol)
   Genes: WP_084223106.1

10. Phosphoribosylanthranilate isomerase (irreversible), EC 5.3.1.24
   N-(5-Phospho-D-ribosyl)anthranilate => 1-(2-Carboxyphenylamino)-1-deoxy-D-ribulose 5-phosphate  (cytosol)
   Genes: WP_084223783.1

11. Indole-3-glycerol-phosphate synthase, EC 4.1.1.48
   1-(2-Carboxyphenylamino)-1-deoxy-D-ribulose 5-phosphate + H+ => C'-(3-Indolyl)-glycerol 3-phosphate + CO2 + H2O  (cytosol)
   Genes: WP_069405988.1

12. Tryptophan synthase (indoleglycerol phosphate), EC 4.2.1.20
   C'-(3-Indolyl)-glycerol 3-phosphate + L-Serine => Glyceraldehyde 3-phosphate + H2O + L-Tryptophan  (cytosol)
   Genes: WP_069405978.1 and WP_069405979.1

13. Tryptophan synthase (indoleglycerol phosphate), EC 4.2.1.20
   C'-(3-Indolyl)-glycerol 3-phosphate => Glyceraldehyde 3-phosphate + Indole  (cytosol)
   Genes: WP_069405978.1 and WP_069405979.1

14. Tryptophan synthase (indole), EC 4.2.1.20
   Indole + L-Serine => H2O + L-Tryptophan  (cytosol)
   Genes: WP_069405978.1 and WP_069405979.1

15. Phenylalanine transaminase, EC 2.6.1.9
   2-Oxoglutarate + L-Phenylalanine <=> L-Glutamate + Phenylpyruvate  (cytosol)
   Genes: WP_069405105.1 or WP_084223735.1

16. Tyrosine transaminase, EC 2.6.1.1, 2.6.1.5, 2.6.1.57
   2-Oxoglutarate + L-Tyrosine <=> 3-(4-Hydroxyphenyl)pyruvate + L-Glutamate  (cytosol)
   Genes: WP_069405105.1

17. Indolepyruvate ferredoxin oxidoreductase (phenylpyvurate)
   CoA + Phenylpyruvate + Ferredoxin (oxidized form 4:2) <=> CO2 + H+ + Phenylacetyl-CoA + Ferredoxin (reduced form 4:2)  (cytosol)

18. Chorismate mutase, EC 5.4.99.5
   Chorismate => Prephenate  (cytosol)
   Genes: WP_084223354.1

19. Prephenate dehydrogenase, EC 1.3.1.12
   NAD+ + Prephenate => 3-(4-Hydroxyphenyl)pyruvate + CO2 + NADH  (cytosol)
   Genes: WP_084222894.1

20. Prephenate dehydratase, EC 4.2.1.91
   H+ + Prephenate => CO2 + H2O + Phenylpyruvate  (cytosol)
   Genes: WP_069403517.1

Genes: WP_084223106.1, WP_069405981.1, WP_069406012.1, WP_084223354.1, WP_069405351.1, WP_069404779.1, WP_069406486.1, WP_069405353.1, WP_069405354.1, WP_069405988.1, WP_069405105.1, WP_084223735.1, WP_084222894.1, WP_069403517.1, WP_084223783.1, WP_069404402.1, WP_084223462.1, WP_069405352.1, WP_069405978.1, WP_069405979.1

Subsystem: Tyrosine, Tryptophan, and Phenylalanine Metabolism